L-serine biosynthesis in Rhizorhabdus dicambivorans

Class: Amino-acid biosynthesis. Proteins placed by automatic annotation (unreviewed entries).

Sub-pathway: L-serine from 3-phospho-D-glycerate
Step 1 of 3: phosphoglycerate dehydrogenase (EC 1.1.1.95); 2-oxoglutarate reductase (EC 1.1.1.399). Genes: COO09_06880 (A0A2A4FW59)
  (2R)-3-phosphoglycerate + NAD(+) = 3-phosphooxypyruvate + NADH + H(+) [RHEA:12641]
  (R)-2-hydroxyglutarate + NAD(+) = 2-oxoglutarate + NADH + H(+) [RHEA:49612]
Step 2 of 3: phosphoserine transaminase (EC 2.6.1.52). Genes: COO09_06875 (A0A2A4FZ57)
  O-phospho-L-serine + 2-oxoglutarate = 3-phosphooxypyruvate + L-glutamate [RHEA:14329]
Step 3 of 3: phosphoserine phosphatase (EC 3.1.3.3). Genes: serB (COO09_01310, A0A2A4G1D4)
  O-phospho-D-serine + H2O = D-serine + phosphate [RHEA:24873]
  O-phospho-L-serine + H2O = L-serine + phosphate [RHEA:21208]
